Gut microbiome atlas model msp_0121: Peptidoglycan biosynthesis
Organism: Oscillibacter sp. CAG:241 62 21 (metagenomic species pangenome msp_0121)
8 reactions.
The model file names no subsystems; reactions are grouped by the subsystem or pathway that their identifiers have in BiGG, VMH, KEGG or MetaCyc, so a group may be only a fragment of its pathway.

1. UDP-N-acetylmuramoyl-L-alanyl-D-glutamyl-L-lysine:alanyl-D-alanine, EC 6.3.2.10
   ATP + Ala-Ala + UDP-N-acetylmuramoyl-L-alanyl-D-glutamyl-L-lysine => ADP + Phosphate + H+ + UDP-N-acetylmuramoyl-L-alanyl-D-glutamyl-L-lysyl-D-alanyl-D-alanine  (cytosol)

2. UDP-N-acetylmuramoyl-L-alanyl-D-glutamyl-L-lysine:alanyl-D-alanine, EC 6.3.2.10
   ATP + Ala-Ala + UDP-N-acetylmuramoyl-L-alanyl-gamma-D-glutamyl-L-lysine => ADP + Phosphate + H+ + UDPMurAc(oyl-L-Ala-D-gamma-Glu-L-Lys-D-Ala-D-Ala)  (cytosol)

3. UDPMurAc(oyl-L-Ala-D-gamma-Glu-L-Lys-D-Ala-D-Ala):undecaprenyl-, EC 2.7.8.13
   Undecaprenylphosphate + UDPMurAc(oyl-L-Ala-D-gamma-Glu-L-Lys-D-Ala-D-Ala) <=> UMP + MurAc(oyl-L-Ala-D-gamma-Glu-L-Lys-D-Ala-D-Ala)-diphospho- undecaprenol  (cytosol)

4. UDPMurAc(oyl-L-Ala-D-gamma-Glu-L-Lys-D-Ala-D-Ala):undecaprenyl-, EC 2.7.8.13
   Undecaprenylphosphate + UDP-N-acetylmuramoyl-L-alanyl-D-glutamyl-6-carboxy-L-lysyl-D-alanyl- D-alanine <=> UMP + Undecaprenyl-diphospho-N-acetylmuramoyl-L-alanyl-D-glutamyl-meso-2-6-diaminopimeloyl-D-alanyl-D-alanine  (cytosol)

5. UDP-N-acetylglucosamine-N-acetylmuramyl-(pentapeptide)pyrophosphoryl-undecaprenol N-acetylglucosamine transferase, EC 2.4.1.227
   UDP-N-acetylglucosamine + Undecaprenyl-diphospho-N-acetylmuramoyl-L-alanyl-D-glutamyl-meso-2-6-diaminopimeloyl-D-alanyl-D-alanine <=> UDP + Undecaprenyl-diphospho-N-acetylmuramoyl--N-acetylglucosamine-L-ala-D-glu-meso-2-6-diaminopimeloyl-D-ala-D-ala  (cytosol)

6. UDP-N-acetylglucosamine-N-acetylmuramyl-(pentapeptide)pyrophosphoryl-undecaprenol N-acetylglucosamine transferase, EC 2.4.1.227
   UDP-N-acetylglucosamine + MurAc(oyl-L-Ala-D-gamma-Glu-L-Lys-D-Ala-D-Ala)-diphospho- undecaprenol <=> UDP + Undecaprenyl-diphospho-N-acetylmuramoyl-(N-acetylglucosamine)-L-alanyl-gamma-D-glutamyl-L-lysyl-D-alanyl-D-alanine  (cytosol)

7. Undecaprenyl-diphospho-N-acetylmuramoyl-(N-acetylglucosamine)-, EC 6.3.1.2
   ATP + NH3 + Undecaprenyl-diphospho-N-acetylmuramoyl-(N-acetylglucosamine)-L-alanyl-gamma-D-glutamyl-L-lysyl-D-alanyl-D-alanine => ADP + Phosphate + H+ + Undecaprenyl-diphospho-N-acetylmuramoyl-(N-acetylglucosamine)-L-alanyl-D-isoglutaminyl-L-lysyl-D-alanyl-D-alanine  (cytosol)

8. Undecaprenyl-diphosphate phosphohydrolase, EC 3.6.1.27
   H2O + Bactoprenyl diphosphate => Phosphate + H+ + Undecaprenylphosphate  (cytosol)